Organism: Utricularia gibba
Source: MapMan bin assignment (PLAZA 5.0)

Homocysteine (3):
unitig_22.g5268, unitig_8.g3258, unitig_899.g14871

Subgroup 2 (1):
unitig_699.g19840

MapMan bin: Amino acid metabolism > biosynthesis > aspartate family > aspartate-derived amino acids > methionine > S-methylmethionine cycle
Identifier: 4.1.2.2.6.3
Parent bin: Amino acid metabolism > biosynthesis > aspartate family > aspartate-derived amino acids > methionine
Child terms with annotated genes: Amino acid metabolism > biosynthesis > aspartate family > aspartate-derived amino acids > methionine > S-methylmethionine cycle > homocysteine S-methyltransferase (3); Amino acid metabolism > biosynthesis > aspartate family > aspartate-derived amino acids > methionine > S-methylmethionine cycle > methionine S-methyltransferase (1)
